NAD(+) biosynthesis in Turneriella parva DSM 21527

Class: Cofactor biosynthesis. Proteins placed by automatic annotation (unreviewed entries).

Sub-pathway: iminoaspartate from L-aspartate (oxidase route)
Step 1 of 1: L-aspartate oxidase (EC 1.4.3.16). Genes: Turpa_3753 (I4BAT0)
  L-aspartate + O2 = iminosuccinate + H2O2 [RHEA:25876]

Sub-pathway: quinolinate from iminoaspartate
Step 1 of 1: quinolinate synthase (EC 2.5.1.72). Genes: nadA (Turpa_2894, I4B8C6)
  iminosuccinate + dihydroxyacetone phosphate = quinolinate + phosphate + 2 H2O + H(+) [RHEA:25888]

Sub-pathway: nicotinate D-ribonucleotide from quinolinate
Step 1 of 1: nicotinate-nucleotide diphosphorylase (carboxylating) (EC 2.4.2.19). Genes: Turpa_2923 (I4B8F5)
  nicotinate beta-D-ribonucleotide + CO2 + diphosphate = quinolinate + 5-phospho-alpha-D-ribose 1-diphosphate + 2 H(+) [RHEA:12733]

Sub-pathway: deamido-NAD(+) from nicotinate D-ribonucleotide
Step 1 of 1: nicotinate-nucleotide adenylyltransferase (EC 2.7.7.18). Genes: Turpa_2729 (I4B7W1)
  nicotinate beta-D-ribonucleotide + ATP + H(+) = deamido-NAD(+) + diphosphate [RHEA:22860]

Sub-pathway: NAD(+) from deamido-NAD(+) (ammonia route)
Step 1 of 1: NAD(+) synthase (EC 6.3.1.5). Genes: nadE (Turpa_3129, I4B911)
  deamido-NAD(+) + NH4(+) + ATP = AMP + diphosphate + NAD(+) + H(+) [RHEA:21188]
